EMBL GEMs Pseudomonas litoralis 2SM5: genome-scale metabolic model of Pseudomonas litoralis 2SM5
Built automatically with CarveMe from the RefSeq genome (Machado et al. 2018, PMID 30192979).

The model has 1687 reactions, 1233 metabolites and 820 genes. Metabolites by compartment: cytosol 820, periplasm 229, extracellular space 184.
The model file names no subsystems; reactions are grouped by the subsystem or pathway that their identifiers have in BiGG, VMH, KEGG or MetaCyc, so a group may be only a fragment of its pathway.

Subsystems (reactions, genes):
- Exchange and demand reactions: 181, 0
- Transport, Outer Membrane Porin: 140, 7
- Transport, Inner Membrane: 124, 59
- Glycerophospholipid metabolism: 122, 19
- Cofactor and Prosthetic Group Biosynthesis: 121, 115
- Cell Envelope Biosynthesis: 121, 47
- Nucleotide Salvage Pathway: 80, 47
- Alternate Carbon Metabolism: 72, 51
- Membrane Lipid Metabolism: 51, 36
- Inorganic Ion Transport and Metabolism: 49, 30
- Transport: 45, 42
- Lipopolysaccharide Biosynthesis / Recycling: 36, 25
- Arginine and proline metabolism: 32, 31
- Transport, Outer Membrane: 30, 17
- Oxidative Phosphorylation: 28, 48
- Transport, extracellular: 26, 20
- Murein Recycling: 26, 19
- Purine and Pyrimidine Biosynthesis: 21, 22
- Tyrosine, Tryptophan, and Phenylalanine Metabolism: 20, 21
- Valine, leucine, and isoleucine metabolism: 18, 14
- Glycolysis / Gluconeogenesis: 18, 20
- Lysine metabolism: 16, 9
- Reactions with no subsystem: 15, 11
- Methionine Metabolism: 14, 14
- Pentose phosphate pathway: 13, 10
- Citric Acid Cycle: 12, 16
- Cysteine Metabolism: 12, 17
- Threonine and Lysine Metabolism: 12, 14
- Pyruvate metabolism: 11, 12
- Murein Biosynthesis: 11, 8
- PHAs Metabolism: 10, 2
- Alanine and Aspartate Metabolism: 10, 12
- Histidine metabolism: 10, 11
- Aromatic Compounds Degradation, B Ketoadipate pathway: 8, 11
- Nitrogen metabolism: 8, 4
- Folate Metabolism: 8, 9
- 4 hydroxyphenylacetate catabolism: 6, 1
- Glycine and Serine Metabolism: 6, 8
- Glutamate metabolism: 6, 8
- Anaplerotic Reactions: 6, 6
- Lipids: 5, 3
- Vitamins and Cofactor Biosynthesis: 5, 3
- Sulfur metabolism: 5, 4
- Valine, leucine and isoleucine degradation: 5, 3
- Methylglyoxal Metabolism: 4, 6
- Amino Acid Metabolism: 4, 4
- Energy Metabolism: 4, 1
- NAD Metabolism: 4, 2
- Fatty Acid Degradation: 3, 4
- Butanoate metabolism: 3, 1
- TCA cycle: 3, 4
- Other Amino Acid Metabolism: 3, 4
- Folate biosynthesis: 3, 2
- Fatty acid activation: 3, 3
- Central Metabolism: 3, 7
- Galactose metabolism: 3, 0
- Carbohydrates and related molecules: 3, 2
- Glyoxylate and dicarboxylate metabolism: 3, 3
- Glyoxylate Metabolism: 3, 3
- Fatty Acid Metabolism: 3, 0
- Glycolysis: 2, 1
- Tyrosine metabolism: 2, 2
- Propanoate metabolism: 2, 3
- Alternate Carbon and Nitrogen source, Amines and Polyamines Metabolism: 2, 1
- Aromatic Compound degradation: 2, 0
- Pyrimidine catabolism: 2, 1
- Riboflavin metabolism: 2, 3
- Glutathione metabolism: 2, 1
- Amino acids and related molecules: 2, 1
- Biomass and maintenance functions: 2, 3
- Gluconeogenesis: 2, 2
- Pentose and glucuronate interconversions: 2, 1
- Benzoate degradation: 1, 3
- Nucleotides and nucleic acids: 1, 0
- Coenzymes and prosthetic groups: 1, 0
- IMP Biosynthesis: 1, 2
- Respiratory chain: 1, 0
- ROS Detoxification: 1, 1
- Other function: 1, 1
- Transport, ABC system: 1, 0
- Putative Transporters: 1, 1
- Pyrimidine metabolism: 1, 1
- Purine metabolism: 1, 0
- UTP/CTP de novo Synthesis: 1, 0
- Methane metabolism: 1, 2
- Phosphate and sulfur: 1, 1
- Membrane bioenergetics: 1, 1
- Membrane Metabolism: 1, 0
- Glycerolipid metabolism: 1, 1
- Terpenoid backbone biosynthesis: 1, 1
- Glycine, serine, alanine, and threonine metabolism: 1, 1
- Channel-type facilitator: 1, 5
- Nucleotide Metabolism: 1, 1
- Polyprenyl Metabolism: 1, 1
- Other: 1, 0
- Respiration: 1, 1
- Calvin cycle/Pentose phosphate pathway: 1, 1
- Vitamin B6 metabolism: 1, 1
- Pyridoxine Metabolism: 1, 1
- Carbon fixation: 1, 0
- Nucleotides: 1, 2
- Secondary transporters: 1, 1
- Glycine, serine and threonine metabolism: 1, 1
- Alanine, aspartate and glutamate metabolism: 1, 1
- Oxidoreduction of electron transfer metabolites: 1, 1
- SUCC transport: 1, 1
- Cofactor and Prosthetic Group Metabolism: 1, 5
- Tryptophan metabolism: 1, 1

Biomass reaction Biomass reaction: 0.000215957 10-Formyltetrahydrofolate + 0.497466 L-Alanine + 0.000215957 S-Adenosyl-L-methionine + 0.286451 L-Arginine + 0.233442 L-Asparagine + 0.233442 L-Aspartate + 52.4155 ATP + 0.00504062 Calcium + 0.00504062 Chloride + 0.000557809 Coenzyme A + 9.68419e-05 Co2+ + 0.129292 CTP + 0.000686609 Cu2+ + 0.0886878 L-Cysteine + 0.0253397 DATP + 0.0261638 DCTP + 0.0261638 DGTP + 0.0253397 DTTP + 0.000215957 Flavin adenine dinucleotide oxidized + 0.00650293 Fe2+ + 0.00756142 Fe3+ + 0.254849 L-Glutamine + 0.254849 L-Glutamate + 0.59329 Glycine + 0.208303 GTP + 47.0666 H2O + 0.0917461 L-Histidine + 0.281354 L-Isoleucine + 0.189029 Potassium + 0.436303 L-Leucine + 0.332324 L-Lysine + 0.148832 L-Methionine + 0.00840103 Magnesium + 0.000215957 5,10-Methylenetetrahydrofolate + 0.000669178 Mn2+ + 9.68419e-05 Menaquinol 8 + 0.00177318 Nicotinamide adenine dinucleotide + 0.000432883 Nicotinamide adenine dinucleotide phosphate + 0.179414 L-Phenylalanine + 0.214074 L-Proline + 0.000215957 Pyridoxal 5'-phosphate + 0.000215957 Riboflavin + 0.208977 L-Serine + 0.004201 Sulfate + 0.000215957 5,6,7,8-Tetrahydrofolate + 0.000215957 Thiamine diphosphate + 0.245675 L-Threonine + 0.0550478 L-Tryptophan + 0.133541 L-Tyrosine + 0.0968419 Undecaprenyl-diphospho-N-acetylmuramoyl-(N-acetylglucosamine)-L-ala-D-glu-meso-2,6-diaminopimeloyl-D-ala-D-ala + 0.139553 UTP + 0.409798 L-Valine + 0.000330231 Zinc => 52.2462 ADP + 52.2462 H+ + 52.242 Phosphate + 0.749462 Diphosphate